IMP biosynthesis via de novo pathway in Alysiella filiformis DSM 16848

Class: Purine metabolism. Proteins placed by automatic annotation (unreviewed entries).

Sub-pathway: IMP from 5-formamido-1-(5-phospho-D-ribosyl)imidazole-4-carboxamide
Step 1 of 1: IMP cyclohydrolase (EC 3.5.4.10); phosphoribosylaminoimidazolecarboxamide formyltransferase (EC 2.1.2.3). Genes: purH (SAMN02746062_02220, A0A286EPE2)
  IMP + H2O = 5-formamido-1-(5-phospho-D-ribosyl)imidazole-4-carboxamide [RHEA:18445]
  (6R)-10-formyltetrahydrofolate + 5-amino-1-(5-phospho-beta-D-ribosyl)imidazole-4-carboxamide = 5-formamido-1-(5-phospho-D-ribosyl)imidazole-4-carboxamide + (6S)-5,6,7,8-tetrahydrofolate [RHEA:22192]

Sub-pathway: N(1)-(5-phospho-D-ribosyl)glycinamide from 5-phospho-alpha-D-ribose 1-diphosphate
Step 1 of 2: amidophosphoribosyltransferase (EC 2.4.2.14). Genes: purF (SAMN02746062_01279, A0A286EC43)
  5-phospho-beta-D-ribosylamine + L-glutamate + diphosphate = 5-phospho-alpha-D-ribose 1-diphosphate + L-glutamine + H2O [RHEA:14905]
Step 2 of 2: phosphoribosylamine--glycine ligase (EC 6.3.4.13). Genes: purD (SAMN02746062_01727, A0A286EFB5)
  5-phospho-beta-D-ribosylamine + glycine + ATP = N(1)-(5-phospho-beta-D-ribosyl)glycinamide + ADP + phosphate + H(+) [RHEA:17453]

Sub-pathway: N(2)-formyl-N(1)-(5-phospho-D-ribosyl)glycinamide from N(1)-(5-phospho-D-ribosyl)glycinamide (10-formyl THF route)
Step 1 of 1: phosphoribosylglycinamide formyltransferase 1 (EC 2.1.2.2). Genes: purN (SAMN02746062_00085, A0A286E1X6)
  N(1)-(5-phospho-beta-D-ribosyl)glycinamide + (6R)-10-formyltetrahydrofolate = N(2)-formyl-N(1)-(5-phospho-beta-D-ribosyl)glycinamide + (6S)-5,6,7,8-tetrahydrofolate + H(+) [RHEA:15053]

Sub-pathway: 5-amino-1-(5-phospho-D-ribosyl)imidazole from N(2)-formyl-N(1)-(5-phospho-D-ribosyl)glycinamide
Step 1 of 2: phosphoribosylformylglycinamidine synthase (EC 6.3.5.3). Genes: purL (SAMN02746062_01558, A0A286EEC3)
  N(2)-formyl-N(1)-(5-phospho-beta-D-ribosyl)glycinamide + L-glutamine + ATP + H2O = 2-formamido-N(1)-(5-O-phospho-beta-D-ribosyl)acetamidine + L-glutamate + ADP + phosphate + H(+) [RHEA:17129]
Step 2 of 2: phosphoribosylformylglycinamidine cyclo-ligase (EC 6.3.3.1). Genes: purM (SAMN02746062_01321, A0A286ECH1)
  2-formamido-N(1)-(5-O-phospho-beta-D-ribosyl)acetamidine + ATP = 5-amino-1-(5-phospho-beta-D-ribosyl)imidazole + ADP + phosphate + H(+) [RHEA:23032]

Sub-pathway: 5-amino-1-(5-phospho-D-ribosyl)imidazole-4-carboxylate from 5-amino-1-(5-phospho-D-ribosyl)imidazole (N5-CAIR route)
Step 1 of 2: 5-(carboxyamino)imidazole ribonucleotide synthase (EC 6.3.4.18). Genes: purK (SAMN02746062_01262, A0A286EC38)
  5-amino-1-(5-phospho-beta-D-ribosyl)imidazole + hydrogencarbonate + ATP = 5-carboxyamino-1-(5-phospho-D-ribosyl)imidazole + ADP + phosphate + 2 H(+) [RHEA:19317]
Step 2 of 2: 5-(carboxyamino)imidazole ribonucleotide mutase (EC 5.4.99.18). Genes: purE (SAMN02746062_00384, A0A286E444)
  5-carboxyamino-1-(5-phospho-D-ribosyl)imidazole + H(+) = 5-amino-1-(5-phospho-D-ribosyl)imidazole-4-carboxylate [RHEA:13193]

Sub-pathway: 5-amino-1-(5-phospho-D-ribosyl)imidazole-4-carboxamide from 5-amino-1-(5-phospho-D-ribosyl)imidazole-4-carboxylate
Step 1 of 2: phosphoribosylaminoimidazolesuccinocarboxamide synthase (EC 6.3.2.6). Genes: purC (SAMN02746062_00163, A0A286E2A4)
  5-amino-1-(5-phospho-D-ribosyl)imidazole-4-carboxylate + L-aspartate + ATP = (2S)-2-[5-amino-1-(5-phospho-beta-D-ribosyl)imidazole-4-carboxamido]succinate + ADP + phosphate + 2 H(+) [RHEA:22628]
Step 2 of 2: adenylosuccinate lyase (EC 4.3.2.2). Genes: SAMN02746062_01804 (A0A286EFV9)
  (2S)-2-[5-amino-1-(5-phospho-beta-D-ribosyl)imidazole-4-carboxamido]succinate = 5-amino-1-(5-phospho-beta-D-ribosyl)imidazole-4-carboxamide + fumarate [RHEA:23920]
  N(6)-(1,2-dicarboxyethyl)-AMP = fumarate + AMP [RHEA:16853]
